Pathway: Vancomycin resistance - Pseudomonas asgharzadehiana
KEGG pathway pasg01502
Organism: Pseudomonas asgharzadehiana (Prokaryotes > Bacteria > other Gammaproteobacteria > Pseudomonas)
Projected from a reference pathway through KEGG orthologs, so not all of it need apply to this organism.
Class: Human Diseases > Drug resistance: antimicrobial

Vancomycin (VCM) is a glycopeptide antibiotic agent that inhibits the synthesis of peptidolgycan in the production of bacterial cell walls. It is active in most Gram-positive bacteria and acts by binding to the D-Ala-D-Ala C-terminus of pentapeptide, thus blocking the addition of subunits to the peptidoglycan backbone. The resistance to VCM was first described among enterococci in the late 1980s in Europe. Subsequently, vancomycin-resistant enteococci (VRE) have been observed in many countries. The genes encoding resistance are carried on plasmids that can tranfer themselves from cell to cell and on tranponsons that can jump from plamids to the chromosome. Up to now, at least six resistance operon types are characterized, namely VanA, VanB, VanC, VanD, VanE and VanG. The VanA and VanB operons are detected on plasmids or in the chromosome, whereas the rest are found in the chromosome. In addition, Streptomyces, which is non-pathogenic, non-glycopeptide-producing actinomycete, also shows high-level resistance to VCM. In Streptomyces, novel genes (vanK and vanJ) are characterized with no counterparts found in the resistance clusters of pathogenic bacteria. The expression of vancomycin resistance pathway is induced by the VanS-VanR two component system, and D-Ala-D-Lac or D-Ala-D-Ser dipsipeptides are formed in place of D-Ala-D-Ala dipeptide. Thus, VCM cannot bind to pentadepsipeptide[D-Lac] or pentadepsipeptide[D-Ser]. The D-Ala-D-Lac variation shows high levels of resistance to VCM, especially in VanA type, wheras the D-Ala-D-Ser variation shows low levels of resistance. The modified pepidoglycan can interact with cross-linking enzymes (PBPs), thus cell wall is successfully formed.

Genes
* ddpX (KSS96_12035): D-alanyl-D-alanine dipeptidase [K08641; EC 3.4.13.22]
* ddlA (KSS96_04300): D-alanine--D-alanine ligase [K01921; EC 6.3.2.4]
* KSS96_05515: D-alanine--D-alanine ligase [K01921; EC 6.3.2.4]
* alr (KSS96_00030): alanine racemase [K01775; EC 5.1.1.1]
* KSS96_05485: UDP-N-acetylmuramoyl-tripeptide--D-alanyl-D-alanine ligase [K01929; EC 6.3.2.10]
* mraY (KSS96_05490): phospho-N-acetylmuramoyl-pentapeptide-transferase [K01000; EC 2.7.8.13]
* murG (KSS96_05505): undecaprenyldiphospho-muramoylpentapeptide beta-N-acetylglucosaminyltransferase [K02563; EC 2.4.1.227]
